Triacylglycerol biosynthesis in Polaribacter pectinis

Class: Glycerolipid metabolism. Proteins placed by automatic annotation (unreviewed entries).

Member: diacylglycerol O-acyltransferase (EC 2.3.1.20). Genes: H9W90_01490 (A0A7G9LB22)
  an acyl-CoA + a 1,2-diacyl-sn-glycerol = a triacyl-sn-glycerol + CoA [RHEA:10868]
